Sphingolipid metabolism - Glaesserella parasuis SH0165
KEGG pathway hap00600
Organism: Glaesserella parasuis SH0165 (Prokaryotes > Bacteria > other Gammaproteobacteria > Glaesserella)
Derived from the reference map by orthology, which does not show that the pathway is active here.
Class: Metabolism > Lipid metabolism

[Reactions]
* GM4 => Galactosylceramide. Galactosylceramide + N-Acetylneuraminate <=> GM4 + H2O (R04018, EC 3.2.1.18). Catalysed by sialidase-1: nanH (HAPS_1616).
* GM3 => Lactosylceramide. Lactosylceramide + N-Acetylneuraminate <=> GM3 + H2O (R03491, EC 3.2.1.18). Catalysed by sialidase-1: nanH.
